Organism: Oryza sativa ssp. japonica
Source: MapMan bin assignment (PLAZA 5.0)

Genes assigned to this bin (14):
- LOC4341958 (protein CHLOROPLAST IMPORT APPARATUS 2)
- LOC4347535 (zinc finger protein CONSTANS-LIKE 14)
- LOC4340698 (zinc finger protein CONSTANS-LIKE 16)
- LOC4330626 (zinc finger protein CONSTANS-LIKE 16)
- LOC4333882 (zinc finger protein CONSTANS-LIKE 16)
- LOC4344220 (zinc finger protein CONSTANS-LIKE 13)
- LOC4328296 (protein CHLOROPLAST IMPORT APPARATUS 2)
- LOC4330574 (zinc finger protein CONSTANS-LIKE 9)
- LOC4346162 (zinc finger protein CONSTANS-LIKE 14)
- LOC4329950 (zinc finger protein CONSTANS-LIKE 3)
- LOC4344538 (zinc finger protein CO3-like)
- LOC4332842 (zinc finger protein CONSTANS-LIKE 13)
- LOC4340746 (zinc finger protein HD1-like)
- LOC4340812 (zinc finger protein CONSTANS-LIKE 9)

MapMan bin: RNA biosynthesis > transcriptional regulation > C2C2 transcription factor superfamily > transcription factor (BBX-CO)
Identifier: 15.5.1.2
Parent bin: RNA biosynthesis > transcriptional regulation > C2C2 transcription factor superfamily
